Protein biosynthesis > organelle machinery > mitochondrial ribosome biogenesis > small ribosomal subunit proteome > component uS4m
Cucumis sativus, MapMan bin assignment (MapMan store resource 536)

Identifier: 17.6.1.3.3
Parent bin: Protein biosynthesis > organelle machinery > mitochondrial ribosome biogenesis > small ribosomal subunit proteome

Genes assigned to this bin (2):
- yp_004849334.1
- csav3_ung208660
